Pathway: Starch and sucrose metabolism - Chryseobacterium nepalense
KEGG pathway cnp00500
Organism: Chryseobacterium nepalense (Prokaryotes > Bacteria > Bacteroidota > Chryseobacterium)
Projected from a reference pathway through KEGG orthologs, so not all of it need apply to this organism.
Class: Metabolism > Carbohydrate metabolism

## Glycogen biosynthesis, glucose-1P => glycogen/starch (module M00854, complete in this genome)
1) D-Glucose 1-phosphate => UDP-glucose. Reaction R00289. No gene is listed for this step.
2) UDP-glucose => Amylose. Reaction R00292. No gene is listed for this step.
3) From the substrate of step 1: D-Glucose 1-phosphate => ADP-glucose. ATP + D-Glucose 1-phosphate <=> Diphosphate + ADP-glucose (R00948, EC 2.7.7.27). Catalysed by glucose-1-phosphate adenylyltransferase: M0D58_03720.
4) ADP-glucose => Amylose. ADP-glucose + Amylose <=> ADP + Amylose (R02421, EC 2.4.1.21). Catalysed by starch synthase: M0D58_03725, M0D58_07365.
5) Amylose <=> Starch (R02110, EC 2.4.1.18). Catalysed by 1,4-alpha-glucan branching enzyme: glgB (M0D58_03730).

## Glycogen degradation, glycogen => glucose-6P (module M00855, partly present)
1) Starch => D-Glucose 1-phosphate. Starch + Orthophosphate <=> Amylose + D-Glucose 1-phosphate (R02111, EC 2.4.1.1). Catalysed by glycogen phosphorylase: glgP (M0D58_07435); 4-alpha-glucanotransferase: M0D58_13585.
2) D-Glucose 1-phosphate <=> D-Glucose 6-phosphate (R08639, EC 5.4.2.2). Catalysed by phosphoglucomutase: M0D58_03330.

## Further reactions
* Starch => Maltodextrin. Starch + n H2O <=> (n+1) Maltodextrin (R11261, EC 3.2.1.68). Catalysed by isoamylase: M0D58_10315.
* D-Glucose => D-Glucose 6-phosphate. ATP + D-Glucose <=> ADP + D-Glucose 6-phosphate (R00299, EC 2.7.1.2). Catalysed by glucokinase: M0D58_17165; glucokinase: M0D58_11730.
* D-Glucose 6-phosphate <=> D-Fructose 6-phosphate (R00771, EC 5.3.1.9). Catalysed by glucose-6-phosphate isomerase: pgi (M0D58_10195).
* Cellobiose => D-Glucose. Cellobiose + H2O <=> 2 D-Glucose (R00306, EC 3.2.1.21). Catalysed by beta-glucosidase: M0D58_01405, M0D58_01625, bglX (M0D58_01990), bglX (M0D58_04915), M0D58_05535, M0D58_05750.
* Cellulose => Cellodextrin. Cellulose + H2O <=> Cellulose + Cellodextrin (R11307, EC 3.2.1.4). Catalysed by endoglucanase: M0D58_04825.
* Cellodextrin => Cellobiose + D-Glucose. Cellodextrin + (n-2) H2O <=> (n-2) D-Glucose + Cellobiose (R02887, EC 3.2.1.21). Catalysed by beta-glucosidase: M0D58_01405, M0D58_01625, bglX, M0D58_05535, M0D58_05750.
* Cellodextrin <=> Cellobiose (R11308, EC 3.2.1.4). Catalysed by endoglucanase: M0D58_04825.
* Starch => D-Glucose. Starch + H2O <=> D-Glucose + Starch (R01790, EC 3.2.1.3). Catalysed by glucan 1,4-alpha-glucosidase: M0D58_00085, M0D58_01775.
* Starch <=> Dextrin + Maltose (R02112, EC 3.2.1.1). Catalysed by alpha-amylase: M0D58_02170, M0D58_08625, M0D58_14935, M0D58_16075.
* Maltose => D-Glucose + Amylose. Amylose + n D-Glucose <=> n Maltose (R05196, EC 2.4.1.25). Catalysed by 4-alpha-glucanotransferase: M0D58_13585.
* Dextrin => D-Glucose. Dextrin + H2O <=> D-Glucose + Dextrin (R01791, EC 3.2.1.3). Catalysed by glucan 1,4-alpha-glucosidase: M0D58_00085, M0D58_01775.
* Maltodextrin => Maltose. Maltodextrin + H2O <=> Maltose (R11262, EC 3.2.1.1). Catalysed by alpha-amylase: M0D58_02170, M0D58_08625, M0D58_14935, M0D58_16075.
* D-Fructose => D-Fructose 6-phosphate. ATP + D-Fructose <=> ADP + D-Fructose 6-phosphate (R00760, EC 2.7.1.4). Catalysed by fructokinase: M0D58_02280.
* beta-D-Glucoside => D-Glucose. beta-D-Glucoside + H2O <=> D-Glucose + ROH (R03527, EC 3.2.1.21). Catalysed by beta-glucosidase: M0D58_01405, M0D58_01625, bglX, M0D58_05535, M0D58_05750.

## Modules complete in this genome
* Glycogen biosynthesis, glucose-1P => glycogen/starch (M00854)
